One subsystem of Gut microbiome atlas model msp_0920, a genome-scale metabolic model of unclassified Prevotellaceae (metagenomic species pangenome msp_0920): 12 reactions.
The model file names no subsystems; reactions are grouped by the subsystem or pathway that their identifiers have in BiGG, VMH, KEGG or MetaCyc, so a group may be only a fragment of its pathway.

- H2O + GTP → Formamidopyrimidine nucleoside triphosphate in the cytosol. GTP 7,8-8,9-dihydrolase (EC 3.5.4.16), no gene assigned.
- H2O + Formamidopyrimidine nucleoside triphosphate ⇌ Formate + H+ + 2,5-Diaminopyrimidine nucleoside triphosphate in the cytosol. Formamidopyrimidine nucleoside triphosphate 7,8-8,9-dihydrolase (EC 3.5.4.16), no gene assigned.
- 2,5-Diaminopyrimidine nucleoside triphosphate ⇌ 2,5-Diamino-6-(5'-triphosphoryl-3',4'-trihydroxy-2'-oxopentyl)- amino-4-oxopyrimidine in the cytosol. GTP 7,8-8,9-dihydrolase (EC 3.5.4.16, 6.-.-.-), no gene assigned.
- 2,5-Diamino-6-(5'-triphosphoryl-3',4'-trihydroxy-2'-oxopentyl)- amino-4-oxopyrimidine → H2O + 7,8-Dihydroneopterin 3'-triphosphate in the cytosol. 2-Amino-4-hydroxy-6-(erythro-1,2,3-trihydroxypropyl) (EC 3.5.4.16), no gene assigned.
- 7,8-Dihydroneopterin 3'-triphosphate ⇌ H+ + Triphosphate + 6-Pyruvoyltetrahydropterin in the cytosol. 2-Amino-4-hydroxy-6-(erythro-1,2,3-trihydroxypropyl) (EC 4.2.3.12), no gene assigned.
- 3 H2O + 7,8-Dihydroneopterin 3'-triphosphate → 3 Phosphate + 3 H+ + Dihydroneopterin in the cytosol. 2-Amino-4-hydroxy-6-(erythro-1,2,3-trihydroxypropyl) (EC 3.1.3.1), no gene assigned.
- Dihydroneopterin ⇌ Glycolaldehyde + 6-hydroxymethyl dihydropterin in the cytosol. 2-Amino-4-hydroxy-6-(D-erythro-1,2,3-trihydroxypropyl)-7,8- (EC 4.1.2.25), no gene assigned.
- ABEE + 6-hydroxymethyl dihydropterin → H2O + Dihydropteroate in the cytosol. 2-Amino-4-hydroxy-6-hydroxymethyl-7,8-dihydropteridine:4- (EC 2.5.1.15), no gene assigned.
- ATP + L-Glutamate + Dihydropteroate → ADP + Phosphate + H+ + Dihydrofolate in the cytosol. 7,8-dihydropteroate:L-glutamate ligase (ADP-forming) (EC 6.3.2.12, 6.3.2.17), no gene assigned.
- ATP + 6-hydroxymethyl dihydropterin → AMP + 2-Amino-4-hydroxy-6-hydroxymethyl-7-8-dihydropteridinediphosphate in the cytosol. ATP:2-amino-4-hydroxy-6-hydroxymethyl-7,8-dihydropteridine (EC 2.7.6.3), no gene assigned.
- ABEE + 2-Amino-4-hydroxy-6-hydroxymethyl-7-8-dihydropteridinediphosphate → PPi + Dihydropteroate in the cytosol. 2-Amino-4-hydroxy-6-hydroxymethyl-7,8-dihydropteridine- (EC 2.5.1.15), no gene assigned.
- ATP + L-Glutamate + Tetrahydrofolate → ADP + Phosphate + H+ + THF-L-glutamate in the cytosol. Tetrahydrofolate:L-glutamate gamma-ligase (ADP-forming) (EC 6.3.2.17), no gene assigned.

Subsystem: Folate biosynthesis